UDP-alpha-D-glucuronate biosynthesis in Myroides odoratus

Class: Nucleotide-sugar biosynthesis. Proteins placed by automatic annotation (unreviewed entries).

Sub-pathway: UDP-alpha-D-glucuronate from UDP-alpha-D-glucose
Step 1 of 1: UDP-glucose 6-dehydrogenase (EC 1.1.1.22). Genes: tuaD_2 (NCTC11179_00556, A0A378RKY9)
  UDP-alpha-D-glucose + 2 NAD(+) + H2O = UDP-alpha-D-glucuronate + 2 NADH + 3 H(+) [RHEA:23596]
